# Tmem241
Organism: Mus musculus (translated from human by orthology)
Evidence: text mining, prediction, high-throughput screens or automatic expansion of pathway diagrams; not curated as such by hand
Identifier: Q3UME2
Protein name: UDP-N-acetylglucosamine transporter SLC35D4

Text-mined or predicted regulation:
1. Transcription factors without a cited paper, each regulates transcription of Tmem241: Ascl1, Atf1, Atf3, Atf7, Bach2, Bcl6, Bhlhe40, Brf2, Cbx2, Cebpb, Cebpg, Crem, Elf3, Fosl1, Fosl2, Foxk2, Foxo1, Gata6, Gm28047, Grhl2, Gtf2b, Hnf4g, Jun, Junb, Jund, Klf4, Lyl1, Mafb, Mafg, Mafk, Max, Mef2c, Mitf, Myb, Myc, Myod1, Nr2f6, Nr4a1, Pgr, Pou4f2, Prdm1, Rbpj, Rela, Runx1, Runx2, Runx3, Smad3, Sox13, Spib, Stat5a, Tbx21, Tcf3, Terf1, Terf2, Vdr, Zc3h8, Znf318, Znf750 [ReMap, DoRothEA confidence D]; Batf, Bcl11a, Ebf1, Irf4, Pax5, Rxra, Sp1, Spi1, Tcf12, Usf1, Usf2 [ENCODE-distal, ReMap, DoRothEA confidence D]; Cebpa, E2f4, Egr1, Esr1, Ets1, Foxa1, Gata2, Gata3, Sox2, Stat1 [PAZAR, DoRothEA confidence D]; Chd2, E2f6, Ep300, Mef2a, Nfkb1, Rad21, Rfx5, Smc3, Srf, Tbp, Wrnip1, Yy1, Zeb1 [ENCODE-distal]; Ctcf [ENCODE-distal, PAZAR, DoRothEA confidence D]; Fos, Hnf4a, Tal1, Tfap2c [PAZAR, ReMap, DoRothEA confidence B]; Tp53 [ARACNe-GTEx, PAZAR, DoRothEA confidence D]